Tryptophan metabolism - Mycobacteroides chelonae
KEGG pathway mche00380
Organism: Mycobacteroides chelonae (Prokaryotes > Bacteria > Actinomycetota > Mycobacteroides)
The steps and any description are KEGG's general ones. This genome's genes are matched to them by orthology.
Only part of this genome's gene assignments is listed here.
Class: Metabolism > Amino acid metabolism

[Reactions]
- 3-Hydroxyanthranilate => Cinnavalininate. 2 3-Hydroxyanthranilate + 4 Oxygen <=> Cinnavalininate + 2 Superoxide + 2 Hydrogen peroxide + 2 H+ (R02670, EC 1.11.1.21, 1.11.1.6). Catalysed by catalase: BB28_01710, BB28_09510; catalase-peroxidase: BB28_12380.
- Indole-3-acetaldehyde => Indole-3-acetate. Indole-3-acetaldehyde + NAD+ + H2O <=> Indole-3-acetate + NADH + H+ (R02678, EC 1.2.1.3). Catalysed by aldehyde dehydrogenase (NAD+): BB28_06045, BB28_22945, BB28_23505.
- (Indol-3-yl)acetamide => Indole-3-acetate. (Indol-3-yl)acetamide + H2O <=> Indole-3-acetate + Ammonia (R03096, EC 3.5.1.4). Catalysed by amidase: BB28_03470, BB28_09105.
- 3-Hydroxykynurenamine => 4,8-Dihydroxyquinoline. 3-Hydroxykynurenamine + Oxygen <=> 4,8-Dihydroxyquinoline + Ammonia + Hydrogen peroxide (R04907, EC 1.4.3.4). Catalysed by monoamine oxidase: BB28_01660, BB28_18965.
- 2-Oxoadipate => Glutaryl-CoA. 2-Oxoadipate + CoA + NAD+ <=> Glutaryl-CoA + CO2 + NADH + H+ (R01933, EC 1.2.1.-). Catalysed by dihydrolipoyl dehydrogenase: BB28_21270.
- Glutaryl-CoA => Crotonoyl-CoA. Glutaryl-CoA + Electron-transferring flavoprotein <=> Crotonoyl-CoA + Reduced electron-transferring flavoprotein + CO2 (R02488, EC 1.3.8.6). Catalysed by glutaryl-CoA dehydrogenase: BB28_23525.
- Crotonoyl-CoA => (S)-3-Hydroxybutanoyl-CoA. (S)-3-Hydroxybutanoyl-CoA <=> Crotonoyl-CoA + H2O (R03026, EC 4.2.1.17). Catalysed by enoyl-CoA hydratase: BB28_13665; 3-hydroxyacyl-CoA dehydrogenase / enoyl-CoA hydratase / 3-hydroxybutyryl-CoA epimerase: BB28_03965.
- (S)-3-Hydroxybutanoyl-CoA => Acetoacetyl-CoA. (S)-3-Hydroxybutanoyl-CoA + NAD+ <=> Acetoacetyl-CoA + NADH + H+ (R01975, EC 1.1.1.35). Catalysed by 3-hydroxyacyl-CoA dehydrogenase / enoyl-CoA hydratase / 3-hydroxybutyryl-CoA epimerase: BB28_03965.
- Acetoacetyl-CoA => Acetyl-CoA. 2 Acetyl-CoA <=> CoA + Acetoacetyl-CoA (R00238, EC 2.3.1.9). Catalysed by acetyl-CoA C-acetyltransferase: BB28_02865, BB28_02930, BB28_03880, BB28_03960, BB28_05920, BB28_07285, BB28_19595, BB28_21465, BB28_22760.
- 5-Hydroxykynurenamine => 4,6-Dihydroxyquinoline. 5-Hydroxykynurenamine + H2O + Oxygen <=> 4,6-Dihydroxyquinoline + Ammonia + Hydrogen peroxide + H2O (R04908, EC 1.4.3.4). Catalysed by monoamine oxidase: BB28_01660, BB28_18965.
- Serotonin => 5-Hydroxyindoleacetaldehyde. Serotonin + H2O + Oxygen <=> 5-Hydroxyindoleacetaldehyde + Ammonia + Hydrogen peroxide (R02908, EC 1.4.3.4). Catalysed by monoamine oxidase: BB28_01660, BB28_18965.
- 5-Hydroxyindoleacetaldehyde => 5-Hydroxyindoleacetate. 5-Hydroxyindoleacetaldehyde + NAD+ + H2O <=> 5-Hydroxyindoleacetate + H+ + NADH (R04903, EC 1.2.1.3). Catalysed by aldehyde dehydrogenase (NAD+): BB28_06045, BB28_22945, BB28_23505.
- Melatonin => 6-Hydroxymelatonin. Melatonin + [Reduced NADPH---hemoprotein reductase] + Oxygen <=> 6-Hydroxymelatonin + [Oxidized NADPH---hemoprotein reductase] + H2O (R03629, EC 1.14.14.1). Catalysed by cytochrome P450 / NADPH-cytochrome P450 reductase: BB28_22565.
- Tryptamine => Indole-3-acetaldehyde. Tryptamine + H2O + Oxygen <=> Indole-3-acetaldehyde + Ammonia + Hydrogen peroxide (R02173, EC 1.4.3.4). Catalysed by monoamine oxidase: BB28_01660, BB28_18965.
